Valine, leucine, and isoleucine metabolism in Thermaerobacter marianensis DSM 12885
Subsystem of EMBL GEMs Thermaerobacter marianensis DSM 12885, a genome-scale metabolic model of Thermaerobacter marianensis DSM 12885. It holds 19 reactions and 17 genes.
The model file names no subsystems; reactions are grouped by the subsystem or pathway that their identifiers have in BiGG, VMH, KEGG or MetaCyc, so a group may be only a fragment of its pathway.

- H2O + (S)-3-Hydroxyisobutyryl-CoA -> CoA + H+ + 3-Hydroxy-2-methylpropanoate in the cytosol. 3-hydroxyisobutyryl-CoA hydrolase (EC 3.1.2.4), no gene assigned.
- H+ + 2 Pyruvate -> (S)-2-Acetolactate + CO2 in the cytosol. Acetolactate synthase (EC 2.2.1.6), encoded by (WP_013495760.1 and WP_013496174.1) or (WP_013496174.1 and WP_013496181.1).
- (R)-2,3-Dihydroxy-3-methylbutanoate + NADP+ <-> (S)-2-Acetolactate + H+ + NADPH in the cytosol. Ketol-acid reductoisomerase (2,3-dihydroxy-3-methylbutanoate) (EC 1.1.1.86), encoded by WP_013496175.1.
- O2 + 2 Isobutyryl-CoA -> 2 H2O + 2 2-Methylprop-2-enoyl-CoA in the cytosol. Acyl CoA dehydrogenase  isobutyryl CoA (EC 1.3.99.2), encoded by WP_013495466.1 or WP_042501340.1.
- (R)-2,3-Dihydroxy-3-methylbutanoate -> 3-Methyl-2-oxobutanoate + H2O in the cytosol. Dihydroxy-acid dehydratase (2,3-dihydroxy-3-methylbutanoate) (EC 4.2.1.9), encoded by WP_013495857.1 or WP_083816812.1.
- 3-Methyl-2-oxobutanoate + Acetyl-CoA + H2O -> 3-Carboxy-3-hydroxy-4-methylpentanoate + CoA + H+ in the cytosol. 2-isopropylmalate synthase (EC 2.3.3.13), encoded by WP_013495847.1 or WP_013496176.1.
- 2-Isopropylmaleate + H2O <-> 3-Carboxy-3-hydroxy-4-methylpentanoate in the cytosol. 2-isopropylmalate hydratase (EC 4.2.1.33), encoded by WP_013496177.1 and WP_013496178.1.
- H2O + NAD+ + L-Valine <-> 3-Methyl-2-oxobutanoate + H+ + NADH + Ammonium in the cytosol. Valine dehydrogenase (EC 1.4.1.23, 1.4.1.9), encoded by WP_042501580.1.
- 2-Oxoglutarate + L-Valine <-> 3-Methyl-2-oxobutanoate + L-Glutamate in the cytosol. Valine transaminase (EC 2.6.1.6), encoded by WP_013496531.1.
- 2-Oxoglutarate + L-Isoleucine <-> (S)-3-Methyl-2-oxopentanoate + L-Glutamate in the cytosol. Isoleucine transaminase (EC 2.6.1.42), encoded by WP_013496531.1.
- 2-Oxoglutarate + L-Leucine <-> 4-Methyl-2-oxopentanoate + L-Glutamate in the cytosol. Leucine transaminase (EC 2.6.1.67), encoded by WP_013496531.1.
- H2O + L-Leucine + NAD+ <-> 4-Methyl-2-oxopentanoate + H+ + NADH + Ammonium in the cytosol. L leucine dehydrogenase (EC 1.4.1.9), encoded by WP_042501580.1.
- 3-Carboxy-2-hydroxy-4-methylpentanoate + NAD+ -> 3-Carboxy-4-methyl-2-oxopentanoate + H+ + NADH in the cytosol. 3-isopropylmalate dehydrogenase (EC 1.1.1.85), encoded by WP_013496179.1.
- 3-Carboxy-4-methyl-2-oxopentanoate + H+ -> 4-Methyl-2-oxopentanoate + CO2 in the cytosol. 2-Oxo-4-methyl-3-carboxypentanoate decarboxylation (EC 1.1.1.85), encoded by WP_013496179.1 (can also be spontaneous).
- 3-Carboxy-2-hydroxy-4-methylpentanoate <-> 2-Isopropylmaleate + H2O in the cytosol. 3-isopropylmalate dehydratase (EC 4.2.1.33), encoded by WP_013496177.1 and WP_013496178.1.
- L-Threonine -> 2-Oxobutanoate + Ammonium in the cytosol. L-threonine deaminase (EC 4.3.1.19), encoded by WP_013494522.1 or WP_013495100.1.
- 2-Oxobutanoate + H+ + Pyruvate -> (S)-2-Aceto-2-hydroxybutanoate + CO2 in the cytosol. 2-aceto-2-hydroxybutanoate synthase (EC 2.2.1.6), encoded by WP_013496174.1 and WP_013496181.1.
- (S)-2-Aceto-2-hydroxybutanoate + H+ + NADPH <-> (R)-2,3-Dihydroxy-3-methylpentanoate + NADP+ in the cytosol. Ketol-acid reductoisomerase (2-Acetolactate) (EC 1.1.1.86), encoded by WP_013496175.1.
- (R)-2,3-Dihydroxy-3-methylpentanoate -> (S)-3-Methyl-2-oxopentanoate + H2O in the cytosol. Dihydroxy-acid dehydratase (2,3-dihydroxy-3-methylpentanoate) (EC 4.2.1.9), encoded by WP_013495857.1 or WP_083816812.1.

Genes: WP_013496174.1, WP_013496181.1, WP_013495760.1, WP_013495466.1, WP_042501340.1, WP_013495857.1, WP_083816812.1, WP_013496531.1, WP_013496179.1, WP_013496177.1, WP_013496178.1, WP_013495847.1, WP_013496176.1, WP_013496175.1, WP_042501580.1, WP_013494522.1, WP_013495100.1